RCAN1: predicted functional interactions
Reactome functional interaction network. Organism: Homo sapiens.

- RCAN1 has a predicted functional interaction (classifier score) with CUL4A (0.88), GSK3B (0.89), PPP3CA (0.99), PPP3CB (0.98), PPP3CC (0.95), PPP3R1 (0.97), PPP3R2 (0.90).